MapMan bin: Protein homeostasis > proteolysis > metallopeptidase activities > FtsH endopeptidase activities
Species: Aquilegia oxysepala
Database: MapMan bin assignment (PLAZA 5.0)
Identifier: 19.4.5.8
Parent bin: Protein homeostasis > proteolysis > metallopeptidase activities
Child terms with annotated genes: Protein homeostasis > proteolysis > metallopeptidase activities > FtsH endopeptidase activities > FtsH mitochondrial protease complexes (6); Protein homeostasis > proteolysis > metallopeptidase activities > FtsH endopeptidase activities > FtsH plastidial protease complexes (3)

Protein homeostasis > proteolysis > metallopeptidase activities > FtsH endopeptidase activities > FtsH mitochondrial protease complexes (6):
Aqoxy1G00907, Aqoxy1G00911, Aqoxy3G01442, Aqoxy5G03536, Aqoxy5G04193, Aqoxy7G01194

Protein homeostasis > proteolysis > metallopeptidase activities > FtsH endopeptidase activities > FtsH plastidial protease complexes (3):
Aqoxy4G00233, Aqoxy4G02662, Aqoxy6G01762
